Fatty acid reduction for biolumincescence in Nonomuraea rubra

Class: Lipid metabolism. Proteins placed by automatic annotation (unreviewed entries).

Member: long-chain-fatty-acyl-CoA reductase (EC 1.2.1.50). Genes: HD593_010473 (A0A7X0P5I9)
  a long-chain fatty aldehyde + NADP(+) + CoA = a long-chain fatty acyl-CoA + NADPH + H(+) [RHEA:15437]
